L-valine biosynthesis in Durio zibethinus

Class: Amino-acid biosynthesis. Proteins placed by automatic annotation (unreviewed entries).

Sub-pathway: L-valine from pyruvate
Step 1 of 4: acetolactate synthase (EC 2.2.1.6). Genes: LOC111279230 (A0A6P5X0K0), LOC111288306 (A0A6P5Y380), LOC111302506 (A0A6P5ZP11), LOC111307744 (A0A6P6A9V7), LOC111307745 (A0A6P6AA30)
  2 pyruvate + H(+) = (2S)-2-acetolactate + CO2 [RHEA:25249]
Step 2 of 4: ketol-acid reductoisomerase (NADP(+)) (EC 1.1.1.86); ketol-acid reductoisomerase [NAD(P)(+)] (EC 1.1.1.383). Genes: LOC111292296 (A0A6P5YIL4), LOC111299712 (A0A6P5ZE94), LOC111316797 (A0A6P6BC45)
  (2R)-2,3-dihydroxy-3-methylbutanoate + NADP(+) = (2S)-2-acetolactate + NADPH + H(+) [RHEA:22068]
  (2R,3R)-2,3-dihydroxy-3-methylpentanoate + NADP(+) = (S)-2-ethyl-2-hydroxy-3-oxobutanoate + NADPH + H(+) [RHEA:13493]
Step 3 of 4: dihydroxy-acid dehydratase (EC 4.2.1.9). Genes: LOC111289110 (A0A6P5Y711)
  (2R)-2,3-dihydroxy-3-methylbutanoate = 3-methyl-2-oxobutanoate + H2O [RHEA:24809]
  (2R,3R)-2,3-dihydroxy-3-methylpentanoate = (S)-3-methyl-2-oxopentanoate + H2O [RHEA:27694]
Step 3 of 4: dihydroxy-acid dehydratase (EC 4.2.1.9). Genes: LOC111279950 (A0A6P5X2Z9), LOC111307893 (A0A6P6AAK6)
  (2R,3R)-2,3-dihydroxy-3-methylpentanoate = (S)-3-methyl-2-oxopentanoate + H2O [RHEA:27694]
  (2R)-2,3-dihydroxy-3-methylbutanoate = 3-methyl-2-oxobutanoate + H2O [RHEA:24809]

Not placed at a step:
Other members. Genes: LOC111278013 (A0A6P5WWF3), LOC111307647 (A0A6P6A931)
